Organism: Pyrenophora seminiperda CCB06. Proteins placed by automatic annotation (unreviewed entries).

Member: glycogen(starch) synthase (EC 2.4.1.11). Genes: GMOD_00004280 (A0A3M7M0R3)
  [(1->4)-alpha-D-glucosyl](n) + UDP-alpha-D-glucose = [(1->4)-alpha-D-glucosyl](n+1) + UDP + H(+) [RHEA:18549]
Other members. Genes: GMOD_00000971 (A0A3M7LXX8)

Pathway: glycogen biosynthesis (glycan biosynthesis) in Pyrenophora seminiperda CCB06.
